Steroid biosynthesis - Ischnura elegans (blue-tailed damselfly)
KEGG pathway iel00100
Organism: Ischnura elegans (blue-tailed damselfly) (Eukaryotes > Animals > Insects > other Insecta)
Derived from the reference map by orthology, which does not show that the pathway is active here.
Class: Metabolism > Lipid metabolism

## Reactions
* 4,4-Dimethyl-5alpha-cholesta-8,14,24-trien-3beta-ol => 14-Demethyllanosterol. 14-Demethyllanosterol + NADP+ <=> 4,4-Dimethyl-5alpha-cholesta-8,14,24-trien-3beta-ol + NADPH + H+ (R05639, EC 1.3.1.70). Catalysed by Delta14-sterol reductase (lamin-B receptor): LBR (124157872).
* Cholesterol <=> Cholesterol ester. Acyl-CoA + Cholesterol <=> CoA + Cholesterol ester (R01461, EC 2.3.1.26). Catalysed by sterol O-acyltransferase: 124154101, 124158916.
* Cholesterol ester => Cholesterol. Cholesterol ester + H2O <=> Cholesterol + Fatty acid (R01462, EC 3.1.1.13). Catalysed by lysosomal acid lipase/cholesteryl ester hydrolase: LOC124161981 (124161981), LOC124162220 (124162220), LOC124162398 (124162398), LOC124162694 (124162694).
